A KEGG organism pathway
Organism: Camelus ferus (Wild Bactrian camel) (Eukaryotes > Animals > Mammals > Artiodactyla)
Projected from a reference pathway through KEGG orthologs, so not all of it need apply to this organism.

Interactions and regulation (reference wiring, genes placed by orthology)
- Key: -> activation, -| inhibition, => induced expression, =| repressed expression, --- binding, -+- dissociation, ..> indirect effect, -/- lost interaction, ... state change.
- Acetylcholine -> CHRM3
- CHRM3 -> GNAQ
- GNAQ -> PLCB3 group (PLCB3, PLCB2, PLCB4, PLCB1)
- PLCB3 group -> Diacylglycerol; D-myo-Inositol 1,4,5-trisphosphate
- Diacylglycerol -> PRKCA/PRKCB/PRKCG
- D-myo-Inositol 1,4,5-trisphosphate -> ITPR1/ITPR2/ITPR3
- CCK is linked to CCKAR (relation type not given)
- CCKAR -> GNAQ
- CCKAR -> CD38/BST1 (indirect effect)
- CD38/BST1 -> Cyclic ADP-ribose; Nicotinic acid adenine dinucleotide phosphate
- Cyclic ADP-ribose -> RYR2
- Nicotinic acid adenine dinucleotide phosphate -> TPCN2
- Calcium cation ..> KCNQ1
- Calcium cation -> CLCA1 group (CLCA1, CLCA2, CLCA4, 102512064 [CLCA3_4]); KCNMA1
- Calcium cation -> RYR2
- SCTR -> 102509921 [GNAS]/102513869 [GNAS]
- 102509921 [GNAS]/102513869 [GNAS] -> ADCY1 group (ADCY1, ADCY2, ADCY3, ADCY4, ADCY5, ADCY6, ADCY7, ADCY8, ADCY9)
- ADCY1 group -> 3',5'-Cyclic AMP
- 3',5'-Cyclic AMP -> KCNMA1; CFTR (indirect effect)

Genes
- ADCY5 (102503785): adenylate cyclase type 5 isoform X1 [K08045; EC 4.6.1.1]
- 102504585: pancreatic lipase-related protein 2 isoform X2 [K14075; EC 3.1.1.3]
- 102504846: LOW QUALITY PROTEIN: pancreatic triacylglycerol lipase [K14073; EC 3.1.1.3]
- CEL (102505197): bile salt-activated lipase [K12298; EC 3.1.1.3, 3.1.1.13]
- ATP1B1 (102505216): sodium/potassium-transporting ATPase subunit beta-1 [K01540]
- ADCY9 (102505261): LOW QUALITY PROTEIN: adenylate cyclase type 9 [K08049; EC 4.6.1.1]
- PLCB3 (102505338): 1-phosphatidylinositol 4,5-bisphosphate phosphodiesterase beta-3 isoform X1 [K05858; EC 3.1.4.11]
- CFTR (102505598): cystic fibrosis transmembrane conductance regulator isoform X1 [K05031; EC 5.6.1.6]
- ATP2A2 (102506121): LOW QUALITY PROTEIN: sarcoplasmic/endoplasmic reticulum calcium ATPase 2 [K05853; EC 7.2.2.10]
- PRSS2 (102506233): trypsin-2 [K01312; EC 3.4.21.4]
- CPA2 (102506813): LOW QUALITY PROTEIN: carboxypeptidase A2 [K01298; EC 3.4.17.15]
- PLA2G12B (102506872): group XIIB secretory phospholipase A2-like protein isoform X1 [K01047; EC 3.1.1.4]
- ATP2A1 (102507440): LOW QUALITY PROTEIN: sarcoplasmic/endoplasmic reticulum calcium ATPase 1 [K05853; EC 7.2.2.10]
- PRKCA (102507832): protein kinase C alpha type isoform X1 [K02677; EC 2.7.11.13]
- RHOA (102507993): transforming protein RhoA [K04513]
- CD38 (102508026): ADP-ribosyl cyclase/cyclic ADP-ribose hydrolase 1 [K01242; EC 3.2.2.6, 2.4.99.20]
- ATP1B2 (102508164): sodium/potassium-transporting ATPase subunit beta-2 [K01540]
- CPA3 (102508209): LOW QUALITY PROTEIN: mast cell carboxypeptidase A [K08780; EC 3.4.17.1]
- BST1 (102508256): ADP-ribosyl cyclase/cyclic ADP-ribose hydrolase 2 isoform X1 [K18152; EC 3.2.2.6, 2.4.99.20]
- CPB1 (102508460): carboxypeptidase B [K01291; EC 3.4.17.2]
- KCNQ1 (102508487): potassium voltage-gated channel subfamily KQT member 1 isoform X1 [K04926]
- RAB3D (102508526): ras-related protein Rab-3D [K07884]
- GNAQ (102508547): guanine nucleotide-binding protein G(q) subunit alpha isoform X1 [K04634]
- PLA2G2E (102508872): group IIE secretory phospholipase A2 isoform X1 [K01047; EC 3.1.1.4]
- PLCB2 (102509058): 1-phosphatidylinositol 4,5-bisphosphate phosphodiesterase beta-2 isoform X3 [K05858; EC 3.1.4.11]
- PLA2G2A (102509111): phospholipase A2, membrane associated [K01047; EC 3.1.1.4]
- RAB27B (102509333): ras-related protein Rab-27B [K07886]
- KCNMA1 (102509654): calcium-activated potassium channel subunit alpha-1 isoform X1 [K04936]
- ATP1A1 (102509736): LOW QUALITY PROTEIN: sodium/potassium-transporting ATPase subunit alpha-1 [K01539; EC 7.2.2.13]
- CPB2 (102509764): carboxypeptidase B2 [K01300; EC 3.4.17.20]
- 102509921: neuroendocrine secretory protein 55 [K04632]
- TRPC1 (102510957): short transient receptor potential channel 1 isoform X1 [K04964]
- ADCY2 (102510993): adenylate cyclase type 2 isoform X1 [K08042; EC 4.6.1.1]
- ATP2B4 (102511780): plasma membrane calcium-transporting ATPase 4 isoform X1 [K05850; EC 7.2.2.10]
- PRKCB (102511859): protein kinase C beta type isoform X1 [K19662; EC 2.7.11.13]
- ATP2B2 (102511904): plasma membrane calcium-transporting ATPase 2 isoform X1 [K05850; EC 7.2.2.10]
- 102512064: calcium-activated chloride channel regulator 3/4 [K05030]
- CLCA4 (102512302): LOW QUALITY PROTEIN: calcium-activated chloride channel regulator 4 [K05030]
- CA2 (102512347): carbonic anhydrase 2 [K18245; EC 4.2.1.1]
- ADCY3 (102512950): adenylate cyclase type 3 isoform X1 [K08043; EC 4.6.1.1]
- ATP2A3 (102513364): sarcoplasmic/endoplasmic reticulum calcium ATPase 3 isoform X1 [K05853; EC 7.2.2.10]
- PLCB4 (102513431): 1-phosphatidylinositol 4,5-bisphosphate phosphodiesterase beta-4 isoform X1 [K05858; EC 3.1.4.11]
- PRKCG (102513516): protein kinase C gamma type [K19663; EC 2.7.11.13]
- CCKAR (102513676): cholecystokinin receptor type A [K04194]
- 102513869: guanine nucleotide-binding protein G(s) subunit alpha isoform X1 [K04632]
- 102513958: group 10 secretory phospholipase A2 [K01047; EC 3.1.1.4]
- PLCB1 (102513996): 1-phosphatidylinositol 4,5-bisphosphate phosphodiesterase beta-1 isoform X1 [K05858; EC 3.1.4.11]
- 102514000: proproteinase E [K01345; EC 3.4.21.70]
- SLC12A2 (102514596): solute carrier family 12 member 2 isoform X1 [K10951]
- 102514641: LOW QUALITY PROTEIN: inactive pancreatic lipase-related protein 1 [K14074; EC 3.1.1.3]
- ATP2B1 (102514915): plasma membrane calcium-transporting ATPase 1 isoform X1 [K05850; EC 7.2.2.10]
- RAB11A (102515084): ras-related protein Rab-11A [K07904]
- 102515090: cationic trypsin-like [K01312; EC 3.4.21.4]
- 102515349: cationic trypsin [K01312; EC 3.4.21.4]
- CTRL (102515667): LOW QUALITY PROTEIN: chymotrypsin-like protease CTRL-1 [K09632; EC 3.4.21.-]
- ATP1A2 (102516053): LOW QUALITY PROTEIN: sodium/potassium-transporting ATPase subunit alpha-2 [K01539; EC 7.2.2.13]
- RAP1A (102516450): ras-related protein Rap-1A [K04353]
- ATP1A4 (102516646): LOW QUALITY PROTEIN: sodium/potassium-transporting ATPase subunit alpha-4 [K01539; EC 7.2.2.13]
- RAC1 (102516893): ras-related C3 botulinum toxin substrate 1 isoform X1 [K04392]
- ITPR2 (102517295): inositol 1,4,5-trisphosphate receptor type 2 [K04959]
- PLA2G1B (102517343): phospholipase A2 [K01047; EC 3.1.1.4]
- ATP1B3 (102517415): sodium/potassium-transporting ATPase subunit beta-3 [K01540]
- ADCY1 (102517882): LOW QUALITY PROTEIN: adenylate cyclase type 1 [K08041; EC 4.6.1.1]
- SLC9A1 (102517893): sodium/hydrogen exchanger 1 [K05742]
- RAB8A (102517974): ras-related protein Rab-8A [K07901]
- ATP1A3 (102517975): sodium/potassium-transporting ATPase subunit alpha-3 isoform X1 [K01539; EC 7.2.2.13]
- 102519577: chymotrypsin-like elastase family member 2A [K01346; EC 3.4.21.71]
- ADCY6 (102519611): adenylate cyclase type 6 isoform X1 [K08046; EC 4.6.1.1]
- ATP2B3 (102519924): plasma membrane calcium-transporting ATPase 3 [K05850; EC 7.2.2.10]
- PLA2G5 (102520380): calcium-dependent phospholipase A2 [K01047; EC 3.1.1.4]
- ATP1B4 (102520577): protein ATP1B4 isoform X3 [K01540]
- CHRM3 (102520584): muscarinic acetylcholine receptor M3 [K04131]
- PLA2G2D (102520622): group IID secretory phospholipase A2 [K01047; EC 3.1.1.4]
- PLA2G2F (102520853): LOW QUALITY PROTEIN: group IIF secretory phospholipase A2 [K01047; EC 3.1.1.4]
- PLA2G2C (102521097): putative inactive group IIC secretory phospholipase A2 [K01047; EC 3.1.1.4]
- CLCA1 (102521109): calcium-activated chloride channel regulator 1 [K05027]
- ADCY8 (102521259): adenylate cyclase type 8 isoform X1 [K08048; EC 4.6.1.1]
- CLCA2 (102521349): calcium-activated chloride channel regulator 2 [K05028]
- TPCN2 (102521432): two pore calcium channel protein 2 isoform X1 [K14077]
- CCK (102521486): cholecystokinin [K05226]
- 102521639: chymotrypsinogen A [K01310; EC 3.4.21.1]
- PLA2G3 (102521660): group 3 secretory phospholipase A2 [K01047; EC 3.1.1.4]
- ITPR1 (102521814): inositol 1,4,5-trisphosphate receptor type 1 isoform X1 [K04958]
- 102521880: chymotrypsinogen B [K01310; EC 3.4.21.1]
- SCTR (102522344): secretin receptor isoform X1 [K04588]
- SLC26A3 (102522746): chloride anion exchanger [K14078]
- PLA2G12A (102523015): LOW QUALITY PROTEIN: group XIIA secretory phospholipase A2 [K01047; EC 3.1.1.4]
- SLC4A2 (102523025): anion exchange protein 2 isoform X1 [K13855]
- RYR2 (102523222): ryanodine receptor 2 [K04962]
- CPA1 (102523392): carboxypeptidase A1 [K08779; EC 3.4.17.1]
- 102523470: pancreatic alpha-amylase [K01176; EC 3.2.1.1]
- ADCY4 (102524031): adenylate cyclase type 4 isoform X1 [K08044; EC 4.6.1.1]
- RAP1B (102524037): ras-related protein Rap-1b [K07836]
- ITPR3 (102524078): inositol 1,4,5-trisphosphate receptor type 3 isoform X1 [K04960]
- 102524246: chymotrypsinogen B isoform X1 [K01310; EC 3.4.21.1]
- SLC4A4 (102524365): electrogenic sodium bicarbonate cotransporter 1 isoform X1 [K13575]
- ADCY7 (102524614): adenylate cyclase type 7 isoform X1 [K08047; EC 4.6.1.1]

Compounds on the reference map, across all species
H2O; CO2; Calcium cation; H+; Diacylglycerol; Potassium cation; HCO3-; 3',5'-Cyclic AMP; Cl-; D-myo-Inositol 1,4,5-trisphosphate; Sodium cation; Carbonic acid; Acetylcholine; Cyclic ADP-ribose; Nicotinic acid adenine dinucleotide phosphate

Name of this pathway: Pancreatic secretion - Camelus ferus (Wild Bactrian camel)
KEGG pathway cfr04972
Class: Organismal Systems > Digestive system

The pancreas performs both exocrine and endocrine functions. The exocrine pancreas consists of two parts, the acinar and duct cells. The primary functions of pancreatic acinar cells are to synthesize and secrete digestive enzymes. Stimulation of the cell by secretagogues such as acetylcholine (ACh) and cholecystokinin (CCK) causes the generation of an intracellular Ca2+ signal. This signal, in turn, triggers the fusion of the zymogen granules with the apical plasma membrane, leading to the polarised secretion of the enzymes. The major task of pancreatic duct cells is the secretion of fluid and bicarbonate ions (HCO3-), which neutralize the acidity of gastric contents that enter the duodenum. An increase in intracellular cAMP by secretin is one of the major signals of pancreatic HCO3- secretion. Activation of the CFTR Cl- channel and the CFTR-dependent Cl-/HCO3- exchange activities is responsible for cAMP-induced HCO3- secretion.

Related pathways
- Calcium signaling pathway; Tight junction; Carbohydrate digestion and absorption; Protein digestion and absorption; Fat digestion and absorption; Vitamin digestion and absorption
